# Glyma.08G161300 targets

Organism: Glycine max
Source: PlantRegMap
Method: promoter scan with the factor's binding motif, no further support

Genes with the motif in their promoter (637):
Glyma.11G246700, Glyma.11G044000, Glyma.20G246600, Glyma.07G104500, Glyma.09G250800, Glyma.19G052900, Glyma.11G152100, Glyma.11G060000, Glyma.18G033200, Glyma.18G212000, Glyma.19G206400, Glyma.02G243300, Glyma.15G001200, Glyma.20G102900, Glyma.07G212300, Glyma.16G078500, Glyma.03G113900, Glyma.06G046600, Glyma.07G006800, Glyma.04G208300, Glyma.11G147700, Glyma.20G109800, Glyma.06G022200, Glyma.02G180600, Glyma.04G225000,
Glyma.19G135300, Glyma.11G121800, Glyma.02G214700, Glyma.06G285800, Glyma.09G213100, Glyma.04G136500, Glyma.20G108600, Glyma.09G204700, Glyma.20G141400, Glyma.04G218000, Glyma.05G004400, Glyma.12G106300, Glyma.20G041800, Glyma.08G084900, Glyma.09G044900, Glyma.19G015200, Glyma.01G217200, Glyma.15G141800, Glyma.10G275200, Glyma.15G010400, Glyma.16G037100, Glyma.11G107100, Glyma.06G156000, Glyma.06G104000, Glyma.03G038600,
Glyma.17G027100, Glyma.20G142600, Glyma.03G203400, Glyma.18G172300, Glyma.19G238900, Glyma.20G071700, Glyma.18G149000, Glyma.16G212100, Glyma.14G192200, Glyma.12G012100, Glyma.09G171000, Glyma.08G136900, Glyma.17G044000, Glyma.13G166000, Glyma.15G195000, Glyma.13G219100, Glyma.19G177500, Glyma.16G144200, Glyma.05G177600, Glyma.16G093700, Glyma.08G344500, Glyma.09G204400, Glyma.09G269200, Glyma.12G185600, Glyma.07G062700,
Glyma.18G138300, Glyma.13G104000, Glyma.11G010000, Glyma.13G325300, Glyma.11G054700, Glyma.03G200400, Glyma.20G217700, Glyma.09G173200, Glyma.15G138600, Glyma.18G287200, Glyma.03G025600, Glyma.17G108800, Glyma.11G212600, Glyma.06G231300, Glyma.19G106400, Glyma.08G070400, Glyma.02G072500, Glyma.06G209000, Glyma.11G141200, Glyma.13G297000, Glyma.07G049800, Glyma.13G253300, Glyma.04G170000, Glyma.14G026500, Glyma.08G270000,
Glyma.17G209300, Glyma.16G133400, Glyma.17G064300, Glyma.07G039000, Glyma.15G243200, Glyma.05G028800, Glyma.13G057700, Glyma.16G194600, Glyma.04G158300, Glyma.07G171200, Glyma.20G022900, Glyma.15G250100, Glyma.05G002700, Glyma.07G258000, Glyma.10G177800, Glyma.07G157200, Glyma.01G196000, Glyma.04G062800, Glyma.06G012700, Glyma.07G157400, Glyma.16G119800, Glyma.15G175000, Glyma.18G225800, Glyma.06G021300, Glyma.08G158600,
Glyma.02G194400, Glyma.08G269000, Glyma.01G243900, Glyma.10G078100, Glyma.19G197100, Glyma.20G119800, Glyma.11G091400, Glyma.08G331700, Glyma.02G008000, Glyma.02G013600, Glyma.12G049100, Glyma.08G350600, Glyma.13G146600, Glyma.07G162500, Glyma.11G043600, Glyma.14G010000, Glyma.18G232300, Glyma.10G172000, Glyma.02G224400, Glyma.06G090900, Glyma.20G049700, Glyma.14G116900, Glyma.01G237300, Glyma.15G175100, Glyma.07G247000,
Glyma.02G290000, Glyma.19G147500, Glyma.14G166700, Glyma.17G237500, Glyma.03G176800, Glyma.13G131400, Glyma.05G124600, Glyma.04G175800, Glyma.02G168900, Glyma.08G338100, Glyma.04G007700, Glyma.13G362700, Glyma.17G204200, Glyma.15G175400, Glyma.17G031700, Glyma.09G020500, Glyma.06G245000, Glyma.18G107400, Glyma.17G172900, Glyma.15G277100, Glyma.09G022300, Glyma.15G159100, Glyma.03G175200, Glyma.13G040200, Glyma.13G174700,
Glyma.10G057400, Glyma.08G123600, Glyma.01G204400, Glyma.18G157800, Glyma.10G065300, Glyma.12G140900, Glyma.15G107600, Glyma.19G002900, Glyma.10G079600, Glyma.12G014900, Glyma.15G206800, Glyma.16G131100, Glyma.10G155800, Glyma.07G268600, Glyma.13G007900, Glyma.08G348900, Glyma.02G251500, Glyma.06G071700, Glyma.07G213200, Glyma.09G113400, Glyma.09G087500, Glyma.07G166100, Glyma.08G244000, Glyma.12G007200, Glyma.11G068400,
Glyma.02G172900, Glyma.03G250000, Glyma.01G007700, Glyma.16G108800, Glyma.13G312500, Glyma.06G283700, Glyma.12G203700, Glyma.20G082200, Glyma.18G284300, Glyma.20G117100, Glyma.12G160100, Glyma.02G159300, Glyma.02G153800, Glyma.13G349000, Glyma.03G106200, Glyma.02G006300, Glyma.13G246200, Glyma.11G245600, Glyma.09G076700, Glyma.09G273100, Glyma.15G269800, Glyma.05G149800, Glyma.15G054100, Glyma.13G139200, Glyma.15G203700,
Glyma.02G160500, Glyma.19G225700, Glyma.02G141900, Glyma.06G185200, Glyma.13G178200, Glyma.10G006500, Glyma.13G076300, Glyma.17G260200, Glyma.11G017900, Glyma.12G097000, Glyma.11G096100, Glyma.09G271100, Glyma.13G344800, Glyma.04G252800, Glyma.02G026500, Glyma.03G174300, Glyma.09G081100, Glyma.18G218300, Glyma.19G123300, Glyma.03G072500, Glyma.06G262600, Glyma.05G173300, Glyma.10G112000, Glyma.08G331300, Glyma.02G068100,
Glyma.05G039300, Glyma.13G222500, Glyma.20G064800, Glyma.12G044600, Glyma.14G164300, Glyma.14G114200, Glyma.20G064500, Glyma.11G045600, Glyma.03G030200, Glyma.05G021700, Glyma.18G108100, Glyma.02G177000, Glyma.02G103100, Glyma.05G074900, Glyma.08G331600, Glyma.16G148200, Glyma.10G032500, Glyma.05G147300, Glyma.04G235100, Glyma.13G125500, Glyma.10G118500, Glyma.15G175300, Glyma.01G153700, Glyma.08G101800, Glyma.08G331000,
Glyma.15G270000, Glyma.14G027600, Glyma.11G152300, Glyma.18G165400, Glyma.19G152900, Glyma.06G029700, Glyma.17G128700, Glyma.10G111100, Glyma.09G264400, Glyma.20G047400, Glyma.17G058100, Glyma.11G026700, Glyma.15G114700, Glyma.06G139900, Glyma.09G202300, Glyma.13G085900, Glyma.05G179200, Glyma.06G110600, Glyma.08G213300, Glyma.18G058900, Glyma.09G233900, Glyma.02G251400, Glyma.04G057100, Glyma.09G026000, Glyma.08G044300,
Glyma.06G287300, Glyma.12G191300, Glyma.02G293000, Glyma.06G068000, Glyma.19G128700, Glyma.02G290900, Glyma.03G183800, Glyma.02G074200, Glyma.03G250500, Glyma.08G058400, Glyma.11G049600, Glyma.12G082900, Glyma.03G054100, Glyma.13G185100, Glyma.05G221300, Glyma.19G176000, Glyma.05G071700, Glyma.17G125200, Glyma.19G134800, Glyma.03G145300, Glyma.10G174600, Glyma.07G063300, Glyma.01G206900, Glyma.U017900, Glyma.03G087500,
Glyma.12G227000, Glyma.08G137800, Glyma.15G174500, Glyma.02G292700, Glyma.08G123000, Glyma.05G227800, Glyma.08G300600, Glyma.20G043000, Glyma.08G264500, Glyma.06G255700, Glyma.19G193200, Glyma.20G217900, Glyma.08G291800, Glyma.06G284000, Glyma.15G245700, Glyma.18G102000, Glyma.18G045700, Glyma.15G175500, Glyma.15G141100, Glyma.01G212800, Glyma.15G154400, Glyma.08G228600, Glyma.09G052600, Glyma.05G147500, Glyma.09G186800,
Glyma.11G240100, Glyma.06G186100, Glyma.10G081100, Glyma.11G200000, Glyma.01G167800, Glyma.01G031600, Glyma.18G082700, Glyma.09G273600, Glyma.09G261600, Glyma.06G147900, Glyma.07G218600, Glyma.18G142900, Glyma.09G256900, Glyma.05G071400, Glyma.04G093400, Glyma.07G146000, Glyma.20G128500, Glyma.02G176000, Glyma.14G030400, Glyma.17G105600, Glyma.04G013600, Glyma.02G303800, Glyma.01G190200, Glyma.18G299400, Glyma.14G109600,
Glyma.18G293600, Glyma.11G253800, Glyma.03G007700, Glyma.02G298500, Glyma.14G172800, Glyma.03G183700, Glyma.09G244600, Glyma.06G038600, Glyma.08G146200, Glyma.20G090900, Glyma.17G011500, Glyma.13G084900, Glyma.10G014300, Glyma.05G010300, Glyma.06G287400, Glyma.13G114000, Glyma.18G235500, Glyma.07G012800, Glyma.14G083100, Glyma.04G147500, Glyma.12G048800, Glyma.14G127800, Glyma.04G237800, Glyma.06G288400, Glyma.10G149100,
Glyma.02G179500, Glyma.15G107500, Glyma.17G188100, Glyma.14G138200, Glyma.01G040900, Glyma.14G024000, Glyma.19G198000, Glyma.08G183700, Glyma.14G049700, Glyma.12G010500, Glyma.15G188100, Glyma.04G066500, Glyma.19G262400, Glyma.13G268900, Glyma.17G027000, Glyma.09G133400, Glyma.20G081100, Glyma.06G050300, Glyma.07G267600, Glyma.02G092200, Glyma.18G298400, Glyma.08G048700, Glyma.15G174700, Glyma.16G003200, Glyma.07G182200,
Glyma.17G078900, Glyma.05G107200, Glyma.03G185000, Glyma.06G187500, Glyma.16G168200, Glyma.10G184600, Glyma.17G228800, Glyma.15G080300, Glyma.08G091700, Glyma.16G089600, Glyma.13G011000, Glyma.12G217700, Glyma.14G217900, Glyma.13G005100, Glyma.14G134400, Glyma.11G199900, Glyma.11G233900, Glyma.17G007000, Glyma.15G223100, Glyma.03G251300, Glyma.20G114600, Glyma.01G018600, Glyma.18G209000, Glyma.12G022200, Glyma.06G032500,
Glyma.13G128300, Glyma.07G259100, Glyma.18G004000, Glyma.09G132400, Glyma.15G159400, Glyma.10G062600, Glyma.01G020100, Glyma.05G197800, Glyma.04G020100, Glyma.04G218100, Glyma.05G224700, Glyma.06G007500, Glyma.14G209200, Glyma.14G181900, Glyma.20G187000, Glyma.15G267700, Glyma.17G116400, Glyma.11G230800, Glyma.20G022500, Glyma.18G048600, Glyma.12G185800, Glyma.13G134600, Glyma.17G097700, Glyma.06G140900, Glyma.U005200,
Glyma.12G074200, Glyma.09G048600, Glyma.17G223500, Glyma.08G278500, Glyma.08G346400, Glyma.13G236100, Glyma.13G062200, Glyma.20G133900, Glyma.05G224000, Glyma.01G141900, Glyma.09G246400, Glyma.12G172400, Glyma.04G012700, Glyma.19G008900, Glyma.19G254900, Glyma.19G104400, Glyma.18G219800, Glyma.10G004700, Glyma.09G199600, Glyma.09G260500, Glyma.14G152900, Glyma.02G311200, Glyma.18G017300, Glyma.15G129400, Glyma.06G125600,
Glyma.14G182700, Glyma.03G214100, Glyma.10G059100, Glyma.20G165500, Glyma.15G050700, Glyma.05G102200, Glyma.10G161300, Glyma.09G227000, Glyma.19G167500, Glyma.02G303700, Glyma.19G221800, Glyma.18G058600, Glyma.15G174400, Glyma.17G238600, Glyma.15G113000, Glyma.13G044700, Glyma.18G066800, Glyma.05G029200, Glyma.03G234800, Glyma.09G226300, Glyma.04G225400, Glyma.06G115400, Glyma.06G297300, Glyma.12G016700, Glyma.08G157000,
Glyma.04G047700, Glyma.01G046000, Glyma.15G269900, Glyma.20G048700, Glyma.20G077900, Glyma.19G196000, Glyma.15G200500, Glyma.11G207700, Glyma.19G162300, Glyma.04G025000, Glyma.06G189500, Glyma.14G221300, Glyma.12G080700, Glyma.18G231500, Glyma.09G213500, Glyma.07G149900, Glyma.06G148100, Glyma.10G059900, Glyma.04G195100, Glyma.03G035100, Glyma.05G063200, Glyma.02G200000, Glyma.08G357500, Glyma.02G189900, Glyma.11G071800,
Glyma.06G149900, Glyma.11G207800, Glyma.04G175900, Glyma.06G092300, Glyma.02G236000, Glyma.08G351500, Glyma.01G109900, Glyma.14G222600, Glyma.02G289400, Glyma.09G202800, Glyma.08G255800, Glyma.02G025000, Glyma.19G240900, Glyma.06G283100, Glyma.18G287100, Glyma.02G175900, Glyma.13G364000, Glyma.13G117400, Glyma.05G198900, Glyma.08G228500, Glyma.05G025100, Glyma.19G230200, Glyma.20G054100, Glyma.16G084100, Glyma.08G243700,
Glyma.17G015100, Glyma.19G232400, Glyma.04G038600, Glyma.17G152600, Glyma.03G246700, Glyma.18G265800, Glyma.06G139400, Glyma.07G159700, Glyma.07G105100, Glyma.05G180100, Glyma.18G010900, Glyma.14G209300, Glyma.09G263700, Glyma.08G031500, Glyma.16G118600, Glyma.05G223900, Glyma.16G015500, Glyma.11G208300, Glyma.05G111900, Glyma.09G103800, Glyma.18G193500, Glyma.18G198500, Glyma.15G174800, Glyma.09G138200, Glyma.13G189500,
Glyma.19G213100, Glyma.06G097100, Glyma.08G006700, Glyma.14G104000, Glyma.09G167700, Glyma.18G151000, Glyma.13G061400, Glyma.03G197000, Glyma.06G261000, Glyma.09G100000, Glyma.20G140400, Glyma.15G133400, Glyma.09G033900, Glyma.05G131000, Glyma.08G144200, Glyma.20G060300, Glyma.03G076800, Glyma.02G064600, Glyma.01G017900, Glyma.15G174300, Glyma.04G001700, Glyma.11G213600, Glyma.01G117200, Glyma.12G068800, Glyma.03G074700,
Glyma.10G091400, Glyma.04G209800, Glyma.19G145400, Glyma.15G248100, Glyma.18G059400, Glyma.05G039200, Glyma.13G273300, Glyma.14G213300, Glyma.05G130900, Glyma.02G132700, Glyma.17G238700, Glyma.08G262300
